A KEGG organism pathway
Organism: Pseudarthrobacter oxydans (Prokaryotes > Bacteria > Actinomycetota > Pseudarthrobacter)
The steps and any description are KEGG's general ones. This genome's genes are matched to them by orthology.

Interactions and regulation (reference wiring, genes placed by orthology):
Key: -> activation, -| inhibition, => induced expression, =| repressed expression, --- binding, -+- dissociation, ..> indirect effect, -/- lost interaction, ... state change.
Maltose -> SMD14_01505 [malE]
D-Ribose -> SMD14_04955 [rbsB] group (SMD14_04955 [rbsB], SMD14_05030 [rbsB], SMD14_05330 [rbsB], SMD14_05340 [rbsB], SMD14_05495 [rbsB])

Genes:
SMD14_01505: extracellular solute-binding protein [K10108]
SMD14_04955: substrate-binding domain-containing protein [K10439]
SMD14_05030: sugar ABC transporter substrate-binding protein [K10439]
SMD14_05330: substrate-binding domain-containing protein [K10439]
SMD14_05340: substrate-binding domain-containing protein [K10439]
SMD14_05495: substrate-binding domain-containing protein [K10439]

The pathway described above: Bacterial chemotaxis - Pseudarthrobacter oxydans
KEGG pathway pok02030
Class: Cellular Processes > Cell motility
